Organism: Thiobaca trueperi. Proteins placed by automatic annotation (unreviewed entries).

Sub-pathway: glutathione from L-cysteine and L-glutamate
Step 1 of 2: glutamate--cysteine ligase (EC 6.3.2.2). Genes: gshA (EDC35_10973, A0A4R3MT78)
  L-cysteine + L-glutamate + ATP = gamma-L-glutamyl-L-cysteine + ADP + phosphate + H(+) [RHEA:13285]
Step 2 of 2: glutathione synthase (EC 6.3.2.3). Genes: gshB (EDC35_10219, A0A4R3N740)
  gamma-L-glutamyl-L-cysteine + glycine + ATP = glutathione + ADP + phosphate + H(+) [RHEA:13557]

Pathway: glutathione biosynthesis (sulfur metabolism) in Thiobaca trueperi.
